Organism: Glycine max
Source: MapMan bin assignment (PLAZA 5.0)

NAD-dependent (8):
- GAPC1 (glyceraldehyde-3-phosphate dehydrogenase)
- LOC100810217 (glyceraldehyde-3-phosphate dehydrogenase, cytosolic)
- LOC100807342 (glyceraldehyde-3-phosphate dehydrogenase, cytosolic-like)
- LOC100782924 (glyceraldehyde-3-phosphate dehydrogenase, cytosolic-like)
- LOC100781161 (glyceraldehyde-3-phosphate dehydrogenase)
- LOC100783902 (glyceraldehyde-3-phosphate dehydrogenase, cytosolic)
- LOC100794095 (glyceraldehyde-3-phosphate dehydrogenase, cytosolic)
- GAPDH (glyceraldehyde 3-phosphate dehydrogenase)

NADP-dependent (3):
ALDH11A1, ALDH11A2, ALDH11A3

MapMan bin: Cellular respiration > glycolysis > cytosolic glycolysis > glyceraldehyde 3-phosphate dehydrogenase activities
Identifier: 2.1.1.4
Parent bin: Cellular respiration > glycolysis > cytosolic glycolysis
Child terms with annotated genes: Cellular respiration > glycolysis > cytosolic glycolysis > glyceraldehyde 3-phosphate dehydrogenase activities > NAD-dependent glyceraldehyde 3-phosphate dehydrogenase (8); Cellular respiration > glycolysis > cytosolic glycolysis > glyceraldehyde 3-phosphate dehydrogenase activities > NADP-dependent glyceraldehyde 3-phosphate dehydrogenase (3)
